Tricarboxylic acid cycle in Streptomyces jumonjinensis

Class: Carbohydrate metabolism. Proteins placed by automatic annotation (unreviewed entries).

Sub-pathway: isocitrate from oxaloacetate
Step 1 of 2: citrate synthase (unknown stereospecificity) (EC 2.3.3.16); citrate (Si)-synthase (EC 2.3.3.1). Genes: FF041_06520 (A0A646KCC5), FF041_07940 (A0A646KD77)
  oxaloacetate + acetyl-CoA + H2O = citrate + CoA + H(+) [RHEA:16845]

Sub-pathway: succinate from succinyl-CoA (ligase route)
Step 1 of 1: succinate--CoA ligase (ADP-forming) (EC 6.2.1.5); succinate--CoA ligase (GDP-forming) (EC 6.2.1.4). Genes: sucC (FF041_11255, A0A646KF79), sucD (FF041_11250, A0A646KFK8)
  succinate + ATP + CoA = succinyl-CoA + ADP + phosphate [RHEA:17661]
  GTP + succinate + CoA = succinyl-CoA + GDP + phosphate [RHEA:22120]

Sub-pathway: fumarate from succinate (eukaryal route)
Step 1 of 1: succinate dehydrogenase (EC 1.3.5.1). Genes: FF041_10605 (A0A646KEH5)
  a quinone + succinate = fumarate + a quinol [RHEA:40523]

Sub-pathway: (S)-malate from fumarate
Step 1 of 1: fumarate hydratase (EC 4.2.1.2). Genes: fumC (FF041_29745, A0A646KPF6)
  (S)-malate = fumarate + H2O [RHEA:12460]

Not placed at a step:
Other members. Genes: FF041_07945 (A0A646KD45), FF041_25500 (A0A646KM65)
